CDP-diacylglycerol biosynthesis in Keratinibaculum paraultunense

Class: Phospholipid metabolism. Proteins placed by automatic annotation (unreviewed entries).

Sub-pathway: CDP-diacylglycerol from sn-glycerol 3-phosphate
Step 3 of 3: phosphatidate cytidylyltransferase (EC 2.7.7.41). Genes: EDD65_105167 (A0A4R3KWK6)
  a 1,2-diacyl-sn-glycero-3-phosphate + CTP + H(+) = a CDP-1,2-diacyl-sn-glycerol + diphosphate [RHEA:16229]
